Organism: Lolium perenne
Source: MapMan bin assignment (PLAZA 5.0)

Genes assigned to this bin (1):
- V3.Lp_chr7_0.1G9660

MapMan bin: Protein biosynthesis > organelle machinery > plastidial ribosome > small ribosomal subunit proteome > component psPSRP4
Identifier: 17.7.2.2.24
Parent bin: Protein biosynthesis > organelle machinery > plastidial ribosome > small ribosomal subunit proteome
